Carbohydrate-active enzymes of one genome, by CAZy family (locus or protein name [GenBank protein]).
Glycoside Hydrolases (GH) in 39 proteins; GlycosylTransferases (GT) in 29 proteins; Carbohydrate Esterases (CE) in 8 proteins; Carbohydrate-Binding Modules (CBM) in 12 proteins

GH1 (1): P7C31_12125 [WFD84610.1]
GH2 (2): P7C31_04120 [WFD85698.1]; P7C31_03835 [WFD85646.1]
GH13 (1): P7C31_02150 [WFD85332.1]
GH20 (2): P7C31_04915 [WFD85847.1]; P7C31_05360 [WFD85932.1]
GH23 (1): P7C31_10420 [WFD84314.1]
GH25 (1): P7C31_07105 [WFD83681.1]
GH29 (2): P7C31_09785 [WFD84195.1]; P7C31_03250 [WFD85538.1]
GH31 (1): P7C31_12320 [WFD84642.1]
GH32 (2): P7C31_08110 [WFD83874.1]; P7C31_04700 [WFD85809.1]
GH33 (1): P7C31_04405 (NanH) [WFD85754.1]
GH36 (1): P7C31_02450 [WFD85387.1]
GH38 (3): P7C31_10880 [WFD84401.1]; P7C31_07570 [WFD83772.1]; P7C31_04230 [WFD85719.1]
GH42 (1): P7C31_00855 [WFD85101.1]
GH63 (1): P7C31_01925 [WFD85288.1]
GH73 (2): P7C31_06730 (fragment) [WFD86237.1]; P7C31_03035 [WFD85498.1]
GH77 (1): P7C31_12315 (MalQ) [WFD84641.1]
GH84 (1): P7C31_06775 (fragment) [WFD86204.1]
GH112 (1): P7C31_02690 (GnpA) [WFD85433.1]
GH123 (1): P7C31_06890 [WFD83641.1]
GH125 (1): P7C31_02180 [WFD85337.1]
GH126 (1): P7C31_10415 [WFD84313.1]
GH133 (1): P7C31_12305 [WFD84639.1]
GH190 (1): P7C31_13505 [WFD84859.1]
GHnc (2): P7C31_00230 [WFD84998.1]; P7C31_07710 [WFD83798.1]
GT2 (5): P7C31_02355 [WFD85370.1]; P7C31_03620 [WFD85606.1]; P7C31_10840 [WFD84394.1]; P7C31_02350 [WFD85369.1]; P7C31_02930 [WFD85477.1]
GT4 (7): P7C31_11625 [WFD84537.1]; P7C31_02340 [WFD85367.1]; P7C31_02330 [WFD85365.1]; P7C31_03005 [WFD85492.1]; P7C31_11605 [WFD84533.1]; P7C31_03015 [WFD85494.1]; P7C31_02345 [WFD85368.1]
GT5 (1): P7C31_00480 (GlgA) [WFD86217.1]
GT26 (2): P7C31_03000 [WFD85491.1]; P7C31_09760 [WFD84191.1]
GT28 (3): P7C31_10800 [WFD84386.1]; P7C31_03590 (fragment) [WFD85601.1]; P7C31_11540 [WFD84521.1]
GT35 (2): P7C31_12310 [WFD84640.1]; P7C31_00485 [WFD85037.1]
GT51 (1): P7C31_10270 [WFD84286.1]
GT111 (1): P7C31_02365 [WFD85372.1]
GT119 (3): P7C31_09700 (SpovE) [WFD84180.1]; P7C31_11155 (RodA) [WFD84454.1]; P7C31_01815 [WFD85268.1]
GTnc (4): P7C31_09755 [WFD84190.1]; P7C31_01445 [WFD85201.1]; P7C31_01455 [WFD85203.1]; P7C31_01440 [WFD85200.1]
CE4 (7): P7C31_08455 [WFD83940.1]; P7C31_08160 [WFD86245.1]; P7C31_09965 (PdaB) [WFD84227.1]; P7C31_04085 [WFD85693.1]; P7C31_07990 [WFD83852.1]; P7C31_07830 [WFD83822.1]; P7C31_09745 (PdaA) [WFD84188.1]
CE9 (1): P7C31_11360 (NagA) [WFD84492.1]
CBM32 (1): P7C31_01570 (fragment) [WFD85224.1]
CBM32+CBM51+CBM51 (1): P7C31_06925 [WFD83648.1]
CBM32+GH89+CBM32+CBM32+CBM32+CBM32+CBM32 (1): P7C31_04280 [WFD85729.1]
CBM34+GH13 (2): P7C31_03985 [WFD85674.1]; P7C31_00490 [WFD85038.1]
CBM48+GH13 (4): P7C31_08350 (GlgB) [WFD83920.1]; P7C31_08345 (PulA) [WFD83919.1]; P7C31_08165 (PulA) [WFD83884.1]; P7C31_00475 (GlgB) [WFD85036.1]
CBM50 (1): P7C31_11585 [WFD84529.1]
CBM51 (1): P7C31_09780 (fragment) [WFD84194.1]

The entry described above is Clostridium perfringens ENRHS7.